L-isoleucine biosynthesis in Rickettsia rickettsii str. 'Sheila Smith'

Class: Amino-acid biosynthesis. Proteins placed by automatic annotation (unreviewed entries).

Sub-pathway: L-isoleucine from 2-oxobutanoate
Step 4 of 4: branched-chain-amino-acid transaminase (EC 2.6.1.42). Genes: ilvE (A1G_03340, A0A0H3AY42)
  L-isoleucine + 2-oxoglutarate = (S)-3-methyl-2-oxopentanoate + L-glutamate [RHEA:24801]
  L-valine + 2-oxoglutarate = 3-methyl-2-oxobutanoate + L-glutamate [RHEA:24813]
  L-leucine + 2-oxoglutarate = 4-methyl-2-oxopentanoate + L-glutamate [RHEA:18321]
